# Protein homeostasis > ubiquitin-proteasome system > ubiquitin-fold protein deconjugation > ubiquitin deconjugation > OTU deubiquitinase activities > deubiquitinase (OTU3-4)

Organism: Eragrostis curvula
Source: MapMan bin assignment (PLAZA 5.0)

Genes assigned to this bin (4):
EJB05_18064, EJB05_07240, EJB05_48384, EJB05_53475

Identifier: 19.2.3.1.2.3
Parent bin: Protein homeostasis > ubiquitin-proteasome system > ubiquitin-fold protein deconjugation > ubiquitin deconjugation > OTU deubiquitinase activities
